Solute transport > carrier-mediated transport > MPC pyruvate carrier complex > component MPC1
Beta vulgaris, MapMan bin assignment (PLAZA 5.0)

Identifier: 24.2.22.1
Parent bin: Solute transport > carrier-mediated transport > MPC pyruvate carrier complex

Genes assigned to this bin (1):
- EL10Ac8g20149
